Protein homeostasis > ubiquitin-proteasome system > ubiquitin-fold protein conjugation > ubiquitin conjugation (ubiquitylation) > ubiquitin-ligase E3 activities > RING-domain E3 ligase activities > RING-H2-class ligase activities > ubiquitin protein ligase (RFI2)
Actinidia chinensis, MapMan bin assignment (PLAZA 5.0)

Identifier: 19.2.2.1.4.3.3.6
Parent bin: Protein homeostasis > ubiquitin-proteasome system > ubiquitin-fold protein conjugation > ubiquitin conjugation (ubiquitylation) > ubiquitin-ligase E3 activities > RING-domain E3 ligase activities > RING-H2-class ligase activities

Genes assigned to this bin (7):
Actinidia19777, Actinidia21053, Actinidia21498, Actinidia24344, Actinidia24828, Actinidia32221, Actinidia35557
